Organism: Eragrostis curvula
Source: MapMan bin assignment (PLAZA 5.0)

Genes assigned to this bin (6):
EJB05_22797, EJB05_44109, EJB05_44113, EJB05_44151, EJB05_44152, EJB05_55452

MapMan bin: Coenzyme metabolism > chlorophyll metabolism > chlorophyll catabolism > chlorophyllase (CLH)
Identifier: 7.13.2.1
Parent bin: Coenzyme metabolism > chlorophyll metabolism > chlorophyll catabolism
